Pathway: Hedgehog signaling pathway - fly - Leucoraja erinaceus (little skate)
KEGG pathway leri04341
Organism: Leucoraja erinaceus (little skate) (Eukaryotes > Animals > other Vertebrates > Cartilaginous fishes)
Genes are placed on KEGG's reference pathway by orthology. The organism may not use every step.
Class: Environmental Information Processing > Signal transduction

Hedgehog (Hh) signaling plays essential roles in embryonic development and adult tissue homeostasis. It is first elucidated by genetic studies in Drosophila and the core of the Hh signaling pathway is conserved in evolution. The Hh signaling components include an important complex composed of Cos2, Fu, SuFu and Ci. In the absence of Hh, Ptc inhibits Smo and the complex promotes the formation of the Ci's repressor form CiR. In the presentation of Hh, binding Hh to Ptc relieves Smo repression, which results in Ci's activation and then the increased transcription of Hh target genes in the nucleus.

[Interactions and regulation (reference wiring, genes placed by orthology)]
- ptch1 inhibits smo.
- smurf1/smurf2 activates ptch1.
- 129695387 [GRK4_5_6]/129704020 [GRK4_5_6]/129713318 [GRK4_5_6] activates smo by phosphorylation.
- 129700701 [PKA]/129714364 [PKA] activates smo by phosphorylation.
- csnk1a1 group (csnk1a1, 129695798 [CSNK1G], 129711124 [CSNK1G], 129713532 [CSNK1G], 129713940 [CSNK1E]) activates smo by phosphorylation.

[Genes]
- gsk3ba (129702546): glycogen synthase kinase-3 beta [K03083; EC 2.7.11.26]
- 129701032: S-phase kinase-associated protein 1-like [K03094]
- skp1 (129701801): S-phase kinase-associated protein 1 [K03094]
- cul1b (129710213): cullin-1b isoform X1 [K03347]
- 129701415: F-box/WD repeat-containing protein 11 isoform X1 [K03362]
- 129713346: beta-TrCP isoform X1 [K03362]
- rbx1 (129713871): E3 ubiquitin-protein ligase RBX1 [K03868; EC 2.3.2.32]
- cul3b (129703707): cullin-3b [K03869]
- 129700701: LOW QUALITY PROTEIN: cAMP-dependent protein kinase catalytic subunit beta-like [K04345; EC 2.7.11.11]
- 129714364: LOW QUALITY PROTEIN: cAMP-dependent protein kinase catalytic subunit alpha-like [K04345; EC 2.7.11.11]
- bmp4 (129700174): bone morphogenetic protein 4 [K04662]
- smurf1 (129706662): E3 ubiquitin-protein ligase SMURF1 isoform X1 [K04678; EC 2.3.2.26]
- smurf2 (129708174): E3 ubiquitin-protein ligase SMURF2 [K04678; EC 2.3.2.26]
- ptch1 (129695718): patched 1 [K06225]
- smo (129707892): smoothened [K06226]
- sufu (129704111): suppressor of fused [K06229]
- 129695387: G protein-coupled receptor kinase 6-like isoform X1 [K08291; EC 2.7.11.16]
- 129704020: G protein-coupled receptor kinase 5-like [K08291; EC 2.7.11.16]
- 129713318: G protein-coupled receptor kinase 5-like [K08291; EC 2.7.11.16]
- csnk1a1 (129701683): casein kinase I isoform X1 [K08957; EC 2.7.11.1]
- 129695798: casein kinase I isoform X1 [K08958; EC 2.7.11.1]
- 129711124: casein kinase I isoform X1 [K08958; EC 2.7.11.1]
- 129713532: casein kinase I-like isoform X1 [K08958; EC 2.7.11.1]
- 129713940: LOW QUALITY PROTEIN: casein kinase I-like [K08960; EC 2.7.11.1]
- en1a (129699019): homeobox protein engrailed [K09319]
- en2a (129714574): homeobox protein engrailed [K09319]
- spopla (129699045): speckle-type POZ protein-like A isoform X1 [K10523]
- spop (129710369): speckle-type POZ protein [K10523]
- hhat (129699879): protein-cysteine N-palmitoyltransferase HHAT [K24678; EC 2.3.1.-]
- disp1 (129697542): protein dispatched 1 [K24680]
